Alanine and aspartate metabolism in Yersinia pseudotuberculosis IP 31758
Subsystem of AGORA2 Yersinia pseudotuberculosis IP 31758, a genome-scale metabolic model of Yersinia pseudotuberculosis IP 31758, version 2.01. It holds 13 reactions and 17 genes.

- L-alanine + glyoxylate → Glycine + Pyruvate in the cytosol. Alanine glyoxylate aminotransferase (irreversible) (EC 2.6.1.44), encoded by YPSIP31758_RS17280 and YPSIP31758_RS17280.
- L-alanine ⇌ D-alanine in the cytosol. Alanine Racemase (EC 5.1.1.1), encoded by 349747.9.4298.peg.
- 2 D-alanine + ATP → ADP + D-Alanyl-D-alanine + proton + hydrogenphosphate in the cytosol. D-alanine--D-alanine ligase (EC 6.3.2.4), no gene assigned.
- D-alanine + Flavin adenine dinucleotide oxidized + Water → Flavin adenine dinucleotide reduced + Ammonium + Pyruvate in the cytosol. D-Amino acid dehydrogenase (EC 1.4.99.1), encoded by YPSIP31758_RS11285 or EL213_RS09925.
- N-acetyl-L-aspartate(2-) + Water → Acetate + L-aspartate in the cytosol. N-Acetyl-L-Aspartate Amidohydrolase (EC 3.5.1.15), encoded by YPSIP31758_RS11225.
- L-aspartate + ATP + L-citrulline → AMP + N(omega)-(L-Arginino)succinate + proton + Diphosphate in the cytosol. Argininosuccinate Synthase (EC 6.3.4.5), encoded by 349747.9.2822_23.peg.
- N(omega)-(L-Arginino)succinate ⇌ L-arginine + Fumarate in the cytosol. Argininosuccinate Lyase (EC 4.3.2.1), encoded by 349747.9.1964_25.peg or 349747.9.350_26.peg.
- L-aspartate + ATP + L-glutamine + Water → AMP + L-asparagine + L-glutamate + proton + Diphosphate in the cytosol. Asparagine Synthase (Glutamine-Hydrolysing) (EC 6.3.5.4), encoded by 349747.9.3372_11.peg.
- L-asparagine + proton + Hydroxylamine ⇌ L-Aspartylhydroxamate + Ammonium in the cytosol. L-Asparagine:hydroxylamine gamma-aspartyltransferase, encoded by WP_002210721.1.
- L-asparagine + Water → L-aspartate + Ammonium in the cytosol. L-Asparagine Amidohydrolase / Cyanoamino Acid Metabolism / Nitrogen Metabolism Ec:3.5.1.1 Ec:3.5.1.38, encoded by 349747.9.2359_16.peg or 349747.9.3023_15.peg.
- L-aspartate + ATP + Ammonium → AMP + L-asparagine + proton + Diphosphate in the cytosol. asparagine synthetase (EC 6.3.1.1), encoded by 349747.9.210.peg.
- L-aspartate → Fumarate + Ammonium in the cytosol. L-aspartase (EC 4.3.1.1), encoded by aspA or YPSIP31758_RS19760.
- 2-Oxoglutarate + L-aspartate ⇌ L-glutamate + Oxaloacetate in the cytosol. Aspartate Transaminase (EC 2.6.1.1), encoded by 349747.9.2995.peg or 349747.9.781.peg.

Genes: YPSIP31758_RS17280, 349747.9.4298.peg, 349747.9.1964_25.peg, 349747.9.350_26.peg, 349747.9.2822_23.peg, 349747.9.3372_11.peg, 349747.9.210.peg, aspA, YPSIP31758_RS19760, 349747.9.2995.peg, 349747.9.781.peg, YPSIP31758_RS11285, EL213_RS09925, WP_002210721.1, YPSIP31758_RS11225, 349747.9.2359_16.peg, 349747.9.3023_15.peg